Fatty acid beta-oxidation in Agrocybe pediades

Class: Lipid metabolism. Proteins placed by automatic annotation (unreviewed entries).

Member: 3-oxoacyl-[acyl-carrier-protein] reductase (EC 1.1.1.100); beta-ketoacyl-[acyl-carrier-protein] synthase I (EC 2.3.1.41). Genes: D9613_007929 (A0A8H4VLA7)
  a (3R)-hydroxyacyl-[ACP] + NADP(+) = a 3-oxoacyl-[ACP] + NADPH + H(+) [RHEA:17397]
  a fatty acyl-[ACP] + malonyl-[ACP] + H(+) = a 3-oxoacyl-[ACP] + holo-[ACP] + CO2 [RHEA:22836]
Other members. Genes: D9613_001053 (A0A8H4R0C7), D9613_000039 (A0A8H4R227), D9613_007764 (A0A8H4VMP1)
